Organism: Rattus norvegicus (translated from human by orthology)

Regulation collected from pathway and interaction resources:
- Mtor acts on [this gene product] [PhosphoSite; PMID 30704899]
- A0A0G2JSI8 regulates transcription of [this gene product] [HTRIdb; PMID 20610535]
- Foxp3 regulates transcription of [this gene product] [HTRIdb; PMID 20554955]
- Binding partners, no direction known: Becn1 [HINT, SPIKE; PMID 20562859, 33961781]

Target: Rubcnl
Identifier: D4A680